Glycerolipid metabolism in unclassified Intestinibacter (metagenomic species pangenome msp_0860)
Subsystem of Gut microbiome atlas model msp_0860, a genome-scale metabolic model of unclassified Intestinibacter (metagenomic species pangenome msp_0860). It holds 14 reactions.
The model file names no subsystems; reactions are grouped by the subsystem or pathway that their identifiers have in BiGG, VMH, KEGG or MetaCyc, so a group may be only a fragment of its pathway.

1. Glycerol:NAD+ oxidoreductase (rxn00762), EC 1.1.1.6
   NADH + H+ + Glycerone → NAD + Glycerol  (cytosol)

2. ATP:glycerol 3-phosphotransferase (rxn00615), EC 2.7.1.30
   ATP + Glycerol → ADP + Glycerol-3-phosphate  (cytosol)

3. acyl-CoA:sn-glycerol-3-phosphate 1-O-acyltransferase (rxn05901), EC 2.3.1.15
   Glycerol-3-phosphate + Acyl-CoA → CoA + 1-Acyl-sn-glycerol 3-phosphate  (cytosol)

4. 1-acylglycerol-3-phosphate O-acyltransferase (rxn06140), EC 2.3.1.51
   1-Acyl-sn-glycerol 3-phosphate + Acyl-CoA → CoA + 1,2-diacyl-sn-glycerol 3-phosphate  (cytosol)

5. Glycerol hydro-lyase (rxn00768), EC 4.2.1.30
   Glycerol → H2O + 3-Hydroxypropanal  (cytosol)

6. Glycerol:NAD+ oxidoreductase (rxn00763), EC 1.1.1.1, 1.1.1.2, 1.1.1.21, 1.1.1.72
   NADH + H+ + D-Glyceraldehyde → NAD + Glycerol  (cytosol)

7. Glycerol:NADP+ oxidoreductase (rxn00765), EC 1.1.1.1, 1.1.1.2, 1.1.1.21, 1.1.1.72
   NADPH + H+ + D-Glyceraldehyde → NADP + Glycerol  (cytosol)

8. Glycerol-ester acylhydrolase (rxn00983), EC 3.1.1.23, 3.1.1.79
   H2O + Glyceride → Carboxylic acid + H+ + Glycerol  (cytosol)

9. D-Glyceraldehyde:NAD+ oxidoreductase (rxn01286), EC 1.2.1.3
   H2O + NAD + D-Glyceraldehyde → NADH + 2 H+ + Glycerate  (cytosol)

10. Digalactosyl-diacylglycerol galactohydrolase (rxn11609), EC 3.2.1.22
   H2O + DGDG → Galactose + MGDG  (cytosol)

11. ATP:1,2-diacylglycerol 3-phosphotransferase (rxn06139), EC 2.7.1.107
   ATP + 1,2-Diacyl-sn-glycerol → ADP + 1,2-diacyl-sn-glycerol 3-phosphate  (cytosol)

12. UDPglucose:1,2-diacylglycerol 3-D-glucosyltransferase (rxn06219), EC 2.4.1.157
   UDP-glucose + 1,2-Diacyl-sn-glycerol ⇌ UDP + Glcbeta1->3acyl2Gro  (cytosol)

13. Diglucosyl diacylglycerol synthase (rxn06671), EC 2.4.1.-
   UDP-glucose + Glcbeta1->3acyl2Gro ⇌ UDP + Diglucosyl-diacylglycerol  (cytosol)

14. Phosphatidylglycerol:membrane-derived-oligosaccharide-D-glucose (rxn06850), EC 2.7.8.20
   Phosphatidylglycerol + Diglucosyl-diacylglycerol ⇌ 1,2-Diacyl-sn-glycerol + Glycerophosphoglycoglycerolipid  (cytosol)